A6HDG5
Organism: Rattus norvegicus (translated from human by orthology)
Identifier: A6HDG5

Regulation collected from pathway and interaction resources:
Binding partners, no direction known: Atp6v0d1 [HuRI, SPIKE; PMID 16713569]; Tle1 [HINT, Lit-BM-17; PMID 19250647, 20211142]